# Bordetella bronchiseptica S798

Carbohydrate-active enzymes of this genome, by CAZy family (locus or protein name [GenBank protein]).
Taxonomy ID: 518
Lineage: cellular organisms; Bacteria; Pseudomonadati; Pseudomonadota; Betaproteobacteria; Burkholderiales; Alcaligenaceae; Bordetella
Glycoside Hydrolases (GH) in 21 proteins; GlycosylTransferases (GT) in 39 proteins; Carbohydrate Esterases (CE) in 3 proteins; Carbohydrate-Binding Modules (CBM) in 7 proteins

GH3 (1): BBS798_3176 (NagZ) [BAO69901.1]
GH13 (3): BBS798_2691 [BAO69416.1]; BBS798_2697 [BAO69422.1]; BBS798_2692 [BAO69417.1]
GH23 (2): BBS798_1335 [BAO68061.1]; BBS798_0201 [BAO66927.1]
GH23+CBM50+CBM50 (1): BBS798_4059 [BAO70784.1]
GH24 (1): BBS798_3313 [BAO70038.1]
GH31 (1): BBS798_3950 [BAO70675.1]
GH73 (1): BBS798_2398 (FlgJ) [BAO69123.1]
GH77 (1): BBS798_2696 (MalQ) [BAO69421.1]
GH102 (1): BBS798_4398 [BAO71123.1]
GH103 (2): BBS798_3291 (MltB) [BAO70016.1]; BBS798_3410 [BAO70135.1]
GHnc (3): BBS798_1746 [BAO68472.1]; BBS798_4289 [BAO71014.1]; BBS798_2466 [BAO69191.1]
GT1 (1): BBS798_0477 [BAO67203.1]
GT2 (5): BBS798_4047 [BAO70772.1]; BBS798_3230 [BAO69955.1]; BBS798_3822 [BAO70547.1]; BBS798_1668 (HmsR) [BAO68394.1]; BBS798_2761 [BAO69486.1]
GT4 (16): BBS798_0193 [BAO66919.1]; BBS798_0854 [BAO67580.1]; BBS798_3229 [BAO69954.1]; BBS798_0147 (BplH) [BAO66873.1]; BBS798_0856 [BAO67582.1]; BBS798_0150 (BplE) [BAO66876.1]; BBS798_0143 (WbmA) [BAO66869.1]; BBS798_0134 (WbmJ) [BAO66860.1]; BBS798_0855 [BAO67581.1]; BBS798_4590 [BAO71315.1]; BBS798_0086 [BAO66812.1]; BBS798_3226 [BAO69951.1]; BBS798_0852 [BAO67578.1]; BBS798_2757 (WbpT) [BAO69482.1]; BBS798_3232 [BAO69957.1]; BBS798_0214 [BAO66940.1]
GT5 (1): BBS798_2690 (GlgA) [BAO69415.1]
GT9 (2): BBS798_0155 (RfaC) [BAO66881.1]; BBS798_3223 (WaaF) [BAO69948.1]
GT19 (1): BBS798_2448 (LpxB) [BAO69173.1]
GT28 (1): BBS798_3976 (MurG) [BAO70701.1]
GT30 (1): BBS798_0156 (KdtA) [BAO66882.1]
GT51 (4): BBS798_1920 (PbP) [BAO68646.1]; BBS798_4175 (MtgA) [BAO70900.1]; BBS798_2927 (MrcA) [BAO69652.1]; BBS798_0070 [BAO66796.1]
GT104 (1): BBS798_1742 [BAO68468.1]
GT107+GT107 (1): BBS798_2752 (WcbA) [BAO69477.1]
GT119 (2): BBS798_3977 (FtsW) [BAO70702.1]; BBS798_4302 (MrdB) [BAO71027.1]
GT121 (1): BBS798_3702 [BAO70427.1]
GTnc (2): BBS798_0129 (WbmO) [BAO66855.1]; BBS798_3703 [BAO70428.1]
CE4 (1): BBS798_0673 [BAO67399.1]
CE4+GH153 (1): BBS798_1669 (HmsF) [BAO68395.1]
CE11 (1): BBS798_3970 (LpxC) [BAO70695.1]
CBM48+GH13 (3): BBS798_2695 [BAO69420.1]; BBS798_2693 (GlgB) [BAO69418.1]; BBS798_2694 (GlgX) [BAO69419.1]
CBM50 (3): BBS798_0500 [BAO67226.1]; BBS798_2848 [BAO69573.1]; BBS798_1259 [BAO67985.1]